D-Amino acid metabolism - Cupriavidus gilardii
KEGG pathway cgd00470
Organism: Cupriavidus gilardii (Prokaryotes > Bacteria > Betaproteobacteria > Cupriavidus)
Derived from the reference map by orthology, which does not show that the pathway is active here.
Class: Metabolism > Metabolism of other amino acids

Reactions:
- 2,5-Dioxopentanoate => 2-Oxoglutarate. 2,5-Dioxopentanoate + NADP+ + H2O <=> 2-Oxoglutarate + NADPH + H+ (R00264, EC 1.2.1.26). Catalysed by 2,5-dioxopentanoate dehydrogenase: aldH (CR3_3976), aldH (CR3_0768).
- D-Ornithine <=> 5-Amino-2-oxopentanoic acid. D-Ornithine + 2-Oxo acid <=> 5-Amino-2-oxopentanoic acid + D-Amino acid (R02459, EC 2.6.1.21). Catalysed by D-alanine transaminase: dat (CR3_4372).
- D-Arginine <=> 5-Guanidino-2-oxopentanoate. D-Arginine + 2-Oxo acid <=> 5-Guanidino-2-oxopentanoate + D-Amino acid (R02924, EC 2.6.1.21). Catalysed by D-alanine transaminase: dat.
- L-Alanine <=> D-Alanine (R00401, EC 5.1.1.1). Catalysed by alanine racemase: alr (CR3_1135).
- D-Alanine <=> Pyruvate. D-Alanine + 2-Oxoglutarate <=> Pyruvate + D-Glutamate (R01148, EC 2.6.1.21). Catalysed by D-alanine transaminase: dat.
- D-Alanine => D-Alanyl-D-alanine. ATP + 2 D-Alanine <=> ADP + Orthophosphate + D-Alanyl-D-alanine (R01150, EC 6.3.2.4). Catalysed by D-alanine-D-alanine ligase: ddl (CR3_2406).
- D-Alanine <=> Pyruvate. D-Amino acid + Pyruvate <=> 2-Oxo acid + D-Alanine (R01344, EC 2.6.1.21). Catalysed by D-alanine transaminase: dat.
- L-Aspartate <=> D-Aspartate (R00491, EC 5.1.1.13). Catalysed by aspartate racemase: CR3_3203.
- D-Glutamine => D-Glutamate. D-Glutamine + H2O <=> D-Glutamate + Ammonia (R01579, EC 3.5.1.38). Catalysed by glutamin-(asparagin-)ase: aspQ (CR3_4545).
- D-Glutamate => UDP-N-acetylmuramoyl-L-alanyl-D-glutamate. ATP + UDP-N-acetylmuramoyl-L-alanine + D-Glutamate <=> ADP + Orthophosphate + UDP-N-acetylmuramoyl-L-alanyl-D-glutamate (R02783, EC 6.3.2.9). Catalysed by UDP-N-acetylmuramoylalanine--D-glutamate ligase: murD (CR3_2410).
- L-Glutamate <=> D-Glutamate (R00260, EC 5.1.1.3). Catalysed by glutamate racemase: murI (CR3_1828).
- D-Serine <=> Pyruvate. D-Serine <=> Pyruvate + Ammonia (R00221, EC 4.3.1.18). Catalysed by D-serine dehydratase: dsdA (CR3_3515), dsdA (CR3_1946).
- D-Phenylalanine => Phenylpyruvate. D-Phenylalanine + H2O + Quinone <=> Phenylpyruvate + Ammonia + Hydroquinone (R01374, EC 1.4.5.1). Catalysed by D-amino-acid dehydrogenase: dadA (CR3_0632), dadA (CR3_0715), dadA (CR3_1522), dadA (CR3_3683), dadA (CR3_4552).
- D-Phenylalanine <=> Phenylpyruvate. D-Phenylalanine + 2-Oxoglutarate <=> Phenylpyruvate + D-Glutamate (R01582, EC 2.6.1.21). Catalysed by D-alanine transaminase: dat.
- D-Threonine <=> Acetaldehyde + Glycine. D-Threonine <=> Glycine + Acetaldehyde (R08195, EC 4.1.2.42). Catalysed by D-threonine aldolase: CR3_3495.
- LL-2,6-Diaminoheptanedioate <=> meso-2,6-Diaminoheptanedioate (R02735, EC 5.1.1.7). Catalysed by diaminopimelate epimerase: dapF (CR3_0131).
- meso-2,6-Diaminoheptanedioate => L-Lysine. meso-2,6-Diaminoheptanedioate <=> L-Lysine + CO2 (R00451, EC 4.1.1.20). Catalysed by diaminopimelate decarboxylase: lysA (CR3_2548).
- D-Lysine => 6-Amino-2-oxohexanoate. D-Lysine + 2-Oxo acid <=> 6-Amino-2-oxohexanoate + D-Amino acid (R02851, EC 2.6.1.21). Catalysed by D-alanine transaminase: dat.
